Organism: Prauserella flavalba. Proteins placed by automatic annotation (unreviewed entries).

Sub-pathway: (S)-allantoin from urate
Step 1 of 3: factor independent urate hydroxylase (EC 1.7.3.3). Genes: BA062_28875 (A0A318LRK9)
  urate + O2 + H2O = 5-hydroxyisourate + H2O2 [RHEA:21368]

Pathway: urate degradation (purine metabolism) in Prauserella flavalba.
